L-arginine biosynthesis in Dongia mobilis

Class: Amino-acid biosynthesis. Proteins placed by automatic annotation (unreviewed entries).

Sub-pathway: N(2)-acetyl-L-ornithine from L-glutamate
Step 1 of 4: amino-acid N-acetyltransferase (EC 2.3.1.1); glutamate N-acetyltransferase (EC 2.3.1.35). Genes: argJ (A8950_0743, A0A4R6WRH2)
  L-glutamate + acetyl-CoA = N-acetyl-L-glutamate + CoA + H(+) [RHEA:24292]
  N(2)-acetyl-L-ornithine + L-glutamate = N-acetyl-L-glutamate + L-ornithine [RHEA:15349]
Step 2 of 4: acetylglutamate kinase (EC 2.7.2.8). Genes: argB (A8950_0178, A0A4R6WT91)
  N-acetyl-L-glutamate + ATP = N-acetyl-L-glutamyl 5-phosphate + ADP [RHEA:14629]
Step 3 of 4: N-acetyl-gamma-glutamyl-phosphate reductase (EC 1.2.1.38). Genes: argC (A8950_2400, A0A4R6WKY2)
  N-acetyl-L-glutamate 5-semialdehyde + phosphate + NADP(+) = N-acetyl-L-glutamyl 5-phosphate + NADPH + H(+) [RHEA:21588]
Step 4 of 4: acetylornithine transaminase (EC 2.6.1.11). Genes: argD (A8950_3555, A0A4R6WIN2)
  N(2)-acetyl-L-ornithine + 2-oxoglutarate = N-acetyl-L-glutamate 5-semialdehyde + L-glutamate [RHEA:18049]

Sub-pathway: carbamoyl phosphate from bicarbonate
Step 1 of 1: carbamoyl-phosphate synthase (glutamine-hydrolyzing) (EC 6.3.5.5). Genes: carA (A8950_1674, A0A4R6WTL4)
  hydrogencarbonate + L-glutamine + 2 ATP + H2O = carbamoyl phosphate + L-glutamate + 2 ADP + phosphate + 2 H(+) [RHEA:18633]
  L-glutamine + H2O = L-glutamate + NH4(+) [RHEA:15889]
Step 1 of 1: carbamoyl-phosphate synthase (glutamine-hydrolyzing) (EC 6.3.5.5); carbamoyl-phosphate synthase (ammonia) (EC 6.3.4.16). Genes: carB (A8950_1673, A0A4R6WZW0)
  hydrogencarbonate + L-glutamine + 2 ATP + H2O = carbamoyl phosphate + L-glutamate + 2 ADP + phosphate + 2 H(+) [RHEA:18633]
  hydrogencarbonate + NH4(+) + 2 ATP = carbamoyl phosphate + 2 ADP + phosphate + 2 H(+) [RHEA:18029]

Sub-pathway: L-arginine from L-ornithine and carbamoyl phosphate
Step 2 of 3: argininosuccinate synthase (EC 6.3.4.5). Genes: argG (A8950_2005, A0A4R6WMR7)
  L-citrulline + L-aspartate + ATP = 2-(N(omega)-L-arginino)succinate + AMP + diphosphate + H(+) [RHEA:10932]
Step 3 of 3: argininosuccinate lyase (EC 4.3.2.1). Genes: argH (A8950_0456, A0A4R6WQP5)
  2-(N(omega)-L-arginino)succinate = fumarate + L-arginine [RHEA:24020]
